# Amino sugar and nucleotide sugar metabolism - Streptomyces tabacisoli
KEGG pathway stac00520
Organism: Streptomyces tabacisoli (Prokaryotes > Bacteria > Actinomycetota > Streptomyces)
Projected from a reference pathway through KEGG orthologs, so not all of it need apply to this organism.
Only part of this genome's gene assignments is listed here.
Class: Metabolism > Glycan biosynthesis and metabolism

[UDP-MurNAc biosynthesis, Fru-6P => UDP-MurNAc (module M00995, complete in this genome)]
Step 1: D-Fructose 6-phosphate => D-Glucosamine 6-phosphate. Reaction R00768.
Step 2: D-Glucosamine 6-phosphate <=> alpha-D-Glucosamine 1-phosphate. alpha-D-Glucosamine 1-phosphate <=> D-Glucosamine 6-phosphate (R02060, EC 5.4.2.10). Catalysed by phosphoglucosamine mutase: glmM (ABII15_23095).
Step 3: alpha-D-Glucosamine 1-phosphate => N-Acetyl-alpha-D-glucosamine 1-phosphate. Acetyl-CoA + alpha-D-Glucosamine 1-phosphate <=> CoA + N-Acetyl-alpha-D-glucosamine 1-phosphate (R05332, EC 2.3.1.157). Catalysed by bifunctional UDP-N-acetylglucosamine pyrophosphorylase / glucosamine-1-phosphate N-acetyltransferase: glmU (ABII15_16335).
Step 4: N-Acetyl-alpha-D-glucosamine 1-phosphate => UDP-N-acetyl-alpha-D-glucosamine. UTP + N-Acetyl-alpha-D-glucosamine 1-phosphate <=> Diphosphate + UDP-N-acetyl-alpha-D-glucosamine (R00416, EC 2.7.7.23). Catalysed by bifunctional UDP-N-acetylglucosamine pyrophosphorylase / glucosamine-1-phosphate N-acetyltransferase: glmU.
Step 5: UDP-N-acetyl-alpha-D-glucosamine => UDP-N-acetyl-3-(1-carboxyvinyl)-D-glucosamine. Phosphoenolpyruvate + UDP-N-acetyl-alpha-D-glucosamine <=> UDP-N-acetyl-3-(1-carboxyvinyl)-D-glucosamine + Orthophosphate (R00660, EC 2.5.1.7). Catalysed by UDP-N-acetylglucosamine 1-carboxyvinyltransferase: ABII15_29540.
Step 6: UDP-N-acetyl-3-(1-carboxyvinyl)-D-glucosamine => UDP-N-acetylmuramate. UDP-N-acetylmuramate + NAD+ <=> UDP-N-acetyl-3-(1-carboxyvinyl)-D-glucosamine + NADH + H+ (R03191, EC 1.3.1.98). Catalysed by UDP-N-acetylmuramate dehydrogenase: ABII15_22780. Alternatively: UDP-N-acetylmuramate + NADP+ <=> UDP-N-acetyl-3-(1-carboxyvinyl)-D-glucosamine + NADPH + H+ (R03192, EC 1.3.1.98). Catalysed by UDP-N-acetylmuramate dehydrogenase: ABII15_22780.

[UDP-Glc biosynthesis, Glc => UDP-Glc (module M00549, complete in this genome)]
Step 1: alpha-D-Glucose => alpha-D-Glucose 6-phosphate. ATP + alpha-D-Glucose <=> ADP + alpha-D-Glucose 6-phosphate (R01786, EC 2.7.1.2). Catalysed by glucokinase: ABII15_10925, ABII15_21270, ABII15_31170. Alternatively: Polyphosphate + alpha-D-Glucose <=> Polyphosphate + alpha-D-Glucose 6-phosphate (R02189, EC 2.7.1.63). Catalysed by polyphosphate glucokinase: ppgK (ABII15_24820).
Step 2: alpha-D-Glucose 6-phosphate <=> D-Glucose 1-phosphate. D-Glucose 1-phosphate <=> alpha-D-Glucose 6-phosphate (R00959, EC 5.4.2.2). Catalysed by phosphoglucomutase: pgm (ABII15_37485).
Step 3: D-Glucose 1-phosphate <=> UDP-glucose. UTP + D-Glucose 1-phosphate <=> Diphosphate + UDP-glucose (R00289, EC 2.7.7.9). Catalysed by UTP--glucose-1-phosphate uridylyltransferase: galU (ABII15_16630), galU (ABII15_29740).

[UDP-Gal biosynthesis, Gal => UDP-Gal (module M00554, complete in this genome)]
Step 1: alpha-D-Galactose => alpha-D-Galactose 1-phosphate. ATP + alpha-D-Galactose <=> ADP + alpha-D-Galactose 1-phosphate (R01092, EC 2.7.1.6). Catalysed by galactokinase: galK (ABII15_16410).
Step 2: alpha-D-Galactose 1-phosphate <=> UDP-alpha-D-galactose. UDP-glucose + alpha-D-Galactose 1-phosphate <=> D-Glucose 1-phosphate + UDP-alpha-D-galactose (R00955, EC 2.7.7.12). Catalysed by UDPglucose--hexose-1-phosphate uridylyltransferase: galT (ABII15_16420).

[GDP-Man biosynthesis, Fru-6P => GDP-Man (module M01000, complete in this genome)]
Step 1: D-Fructose 6-phosphate <=> D-Mannose 6-phosphate. D-Mannose 6-phosphate <=> D-Fructose 6-phosphate (R00772, EC 5.3.1.8). Catalysed by mannose-6-phosphate isomerase: manA (ABII15_15735).
Step 2: D-Mannose 6-phosphate <=> D-Mannose 1-phosphate. Reaction R01818.
Step 3: D-Mannose 1-phosphate <=> GDP-mannose. GTP + D-Mannose 1-phosphate <=> Diphosphate + GDP-mannose (R00885, EC 2.7.7.13). Catalysed by mannose-1-phosphate guanylyltransferase: ABII15_15805.

[Further reactions]
* UDP-glucose <=> UDP-alpha-D-galactose (R00291, EC 5.1.3.2). Catalysed by UDP-glucose 4-epimerase: galE (ABII15_33090).
* Chitin => N-Acetyl-D-glucosamine. Chitin + H2O <=> N-Acetyl-D-glucosamine + Chitin (R01206, EC 3.2.1.14). Catalysed by chitinase: ABII15_35245.
* N-Acetyl-D-glucosamine 6-phosphate => D-Glucosamine 6-phosphate. N-Acetyl-D-glucosamine 6-phosphate + H2O <=> D-Glucosamine 6-phosphate + Acetate (R02059, EC 3.5.1.25). Catalysed by N-acetylglucosamine-6-phosphate deacetylase: nagA (ABII15_21265).
* N-Acetyl-D-glucosamine => N-Acetyl-D-glucosamine 6-phosphate. Protein N(pi)-phospho-L-histidine + N-Acetyl-D-glucosamine <=> Protein histidine + N-Acetyl-D-glucosamine 6-phosphate (R05199, EC 2.7.1.193). Catalysed by sugar PTS system EIIA component: ABII15_06095; N-acetylglucosamine PTS system EIICBA or EIICB component: ABII15_15060, ABII15_15065.
* Chitin => Chitobiose. Chitin + H2O <=> Chitobiose + Chitin (R02334, EC 3.2.1.14). Catalysed by chitinase: ABII15_35245.
* Chitobiose => N-Acetyl-D-glucosamine. Chitobiose + H2O <=> 2 N-Acetyl-D-glucosamine (R00022, EC 3.2.1.52). Catalysed by hexosaminidase: ABII15_15265.
* N-Acetylmuramic acid 6-phosphate <=> N-Acetyl-D-glucosamine 6-phosphate. (R)-Lactate + N-Acetyl-D-glucosamine 6-phosphate <=> N-Acetylmuramic acid 6-phosphate + H2O (R08555, EC 4.2.1.126). Catalysed by N-acetylmuramic acid 6-phosphate etherase: murQ (ABII15_21400).
* N-Acetylmuramate => N-Acetylmuramic acid 6-phosphate. N-Acetylmuramate + Protein N(pi)-phospho-L-histidine <=> N-Acetylmuramic acid 6-phosphate + Protein histidine (R08559, EC 2.7.1.192). Catalysed by sugar PTS system EIIA component: ABII15_06095.
* alpha-D-Glucose 6-phosphate <=> beta-D-Fructose 6-phosphate (R02740, EC 5.3.1.9). Catalysed by glucose-6-phosphate isomerase: pgi (ABII15_07950), pgi (ABII15_09705).
* alpha-D-Glucose 6-phosphate <=> D-Fructose 6-phosphate (R13199, EC 5.3.1.9). Catalysed by glucose-6-phosphate isomerase: pgi.
* D-Glucose 1-phosphate <=> ADP-glucose. ATP + D-Glucose 1-phosphate <=> Diphosphate + ADP-glucose (R00948, EC 2.7.7.27). Catalysed by glucose-1-phosphate adenylyltransferase: glgC (ABII15_34515).
* 1,4-beta-D-Xylan => D-Xylose. D-Xylose + 1,4-beta-D-Xylan <=> 1,4-beta-D-Xylan + H2O (R01433, EC 3.2.1.37). Catalysed by xylan 1,4-beta-xylosidase: ABII15_32675.
* D-Glucose => alpha-D-Glucose 6-phosphate. Protein N(pi)-phospho-L-histidine + D-Glucose <=> Protein histidine + alpha-D-Glucose 6-phosphate (R02738, EC 2.7.1.199). Catalysed by sugar PTS system EIIA component: ABII15_06095.

[Modules complete in this genome]
* UDP-Glc biosynthesis, Glc => UDP-Glc (M00549)
* UDP-Gal biosynthesis, Gal => UDP-Gal (M00554)
* UDP-GlcNAc biosynthesis, prokaryotes, Fru-6P => UDP-GlcNAc (M00909)
* UDP-MurNAc biosynthesis, Fru-6P => UDP-MurNAc (M00995)
* GDP-Man biosynthesis, Fru-6P => GDP-Man (M01000)
